One subsystem of EMBL GEMs Oceanobacter kriegii DSM 6294, a genome-scale metabolic model of Oceanobacter kriegii DSM 6294: 25 reactions and 16 genes.
The model file names no subsystems; reactions are grouped by the subsystem or pathway that their identifiers have in BiGG, VMH, KEGG or MetaCyc, so a group may be only a fragment of its pathway.

- 1,4-alpha-D-glucan [extracellular space] => 1,4-alpha-D-glucan [periplasm]. 1,4-alpha-D-glucan transport via diffusion (extracellular to periplasm) irreversible (EC 2.4.1.161), encoded by WP_028291928.1 or WP_051219364.1.
- 3,4-Dihydroxybenzoate [extracellular space] <=> 3,4-Dihydroxybenzoate [periplasm]. 3,4DHBZt2, encoded by WP_028292270.1.
- 3,4-Dihydroxy-trans-cinnamate [extracellular space] <=> 3,4-Dihydroxy-trans-cinnamate [periplasm]. DHCINM transport via diffusion  extracellular to periplasm, no gene assigned.
- Arsenate [extracellular space] <=> Arsenate [periplasm]. Arsenate transporter (extracellular to periplasm), encoded by WP_051219589.1 or WP_084644875.1.
- Benzaldehyde [periplasm] <=> Benzaldehyde [extracellular space]. Benzaldehyde transport via diffusion (Extra-organism to periplasm), encoded by WP_051219589.1 or WP_084644875.1.
- Choline sulfate [extracellular space] <=> Choline sulfate [periplasm]. CHOLS LPAREN ex RPAREN, encoded by WP_028294770.1.
- Ferulate [extracellular space] <=> Ferulate [periplasm]. Ferulate transport via diffusion  extracellular to periplasm, no gene assigned.
- Guanine [extracellular space] <=> Guanine [periplasm]. Guanine transport via diffusion (extracellular to periplasm), encoded by WP_051219589.1 or WP_084644875.1.
- 4-Hydroxyphenylacetate [extracellular space] <=> 4-Hydroxyphenylacetate [periplasm]. 4-hydroxyphenylacetate transport via diffusion (extracellular to periplasm), no gene assigned.
- Isobutyrate [extracellular space] <=> Isobutyrate [periplasm]. Isobutyrate transport via diffusion (extracellular to periplasm), encoded by WP_051219589.1 or WP_084644875.1.
- KDO(2)-lipid IV(A) [periplasm] => KDO(2)-lipid IV(A) [extracellular space]. KDO(2)-lipid IV A transport via vector (periplasm to extracellular), no gene assigned.
- Maltohexaose [extracellular space] => Maltohexaose [periplasm]. Maltohexaose transport via diffusion (extracellular to periplasm) irreversible, encoded by WP_028291928.1 or WP_051219364.1.
- Maltopentaose [extracellular space] => Maltopentaose [periplasm]. MaltopentaoseMaltotriose transport via diffusion (extracellular to periplasm) irreversible, encoded by WP_028291928.1 or WP_051219364.1.
- Maltose [extracellular space] => Maltose [periplasm]. MaltoseMaltotriose transport via diffusion (extracellular to periplasm) irreversible, encoded by WP_028291928.1 or WP_051219364.1.
- Maltotriose [extracellular space] => Maltotriose [periplasm]. Maltotriose transport via diffusion (extracellular to periplasm) irreversible, encoded by WP_028291928.1 or WP_051219364.1.
- Maltotetraose [extracellular space] => Maltotetraose [periplasm]. MaltotetraoseMaltotriose transport via diffusion (extracellular to periplasm) irreversible, encoded by WP_028291928.1 or WP_051219364.1.
- Oxalate [extracellular space] <=> Oxalate [periplasm]. Oxalate:Formate antiporter (extracellular to periplasm), encoded by WP_051219589.1 or WP_084644875.1.
- 1-Propanol [extracellular space] <=> 1-Propanol [periplasm]. Propanol transport via diffusion (extracellular to periplasm), encoded by WP_051219589.1 or WP_084644875.1.
- H+ [periplasm] + Salmochelin-S4-Fe-III [extracellular space] => H+ [cytosol] + Salmochelin-S4-Fe-III [periplasm]. Salmochelin S4 Fe III transport via ton system extracellular, encoded by (WP_028294193.1 and WP_028294194.1 and WP_028294751.1 and WP_028295096.1) or (WP_028294193.1 and WP_028294194.1 and WP_028294751.1 and WP_051219014.1) or (WP_028294193.1 and WP_028294647.1 and WP_028294751.1 and WP_028295096.1) or (WP_028294193.1 and WP_028294647.1 and WP_028294751.1 and WP_051219014.1) or (WP_028294193.1 and WP_028294647.1 and WP_028295096.1 and WP_051219550.1) or (WP_028294193.1 and WP_028294647.1 and WP_051219014.1 and WP_051219550.1).
- Trans 4 Hydroxycinnamate [extracellular space] <=> Trans 4 Hydroxycinnamate [periplasm]. T4HCINNM transport via diffusion  extracellular to periplasm, no gene assigned.
- Toluene [extracellular space] <=> Toluene [periplasm]. Toluene  outer membrane porin transport, encoded by WP_051219589.1 or WP_084644875.1.
- Novobiocin [extracellular space] <=> Novobiocin [periplasm]. Novobiocin transport via diffusion (extracellular to periplasm), spontaneous (no gene).
- H+ [periplasm] + Novobiocin [periplasm] => H+ [cytosol] + Novobiocin [extracellular space]. Novobiocin transport via TolC system, encoded by WP_028292013.1 and WP_028293061.1 and WP_084644772.1.
- Rifampin [extracellular space] <=> Rifampin [periplasm]. Rifampin transport via diffusion (extracellular to periplasm), spontaneous (no gene).
- H+ [periplasm] + Rifampin [periplasm] => H+ [cytosol] + Rifampin [extracellular space]. Rifampin transport via TolC system, encoded by WP_028292013.1 and WP_028293061.1 and WP_084644772.1.

Subsystem: Transport, Outer Membrane